Organism: Arcobacter arenosus. Proteins placed by automatic annotation (unreviewed entries).

Other members. Genes: efp (FDK22_04185, A0A5R8Y526)

Pathway: polypeptide chain elongation (protein biosynthesis) in Arcobacter arenosus.
